Pathway: Indole diterpene alkaloid biosynthesis - Aspergillus niger (black aspergilli)
KEGG pathway ang00403
Organism: Aspergillus niger (black aspergilli) (Eukaryotes > Fungi > Ascomycetes > Eurotiomycetes)
The steps and any description are KEGG's general ones. This genome's genes are matched to them by orthology.
Only part of this genome's gene assignments is listed here.
Class: Metabolism > Biosynthesis of other secondary metabolites

[Paspaline biosynthesis, geranylgeranyl-PP + indoleglycerol phosphate => paspaline (module M00661, complete in this genome)]
1. Geranylgeranyl diphosphate + Indoleglycerol phosphate => 3-Geranylgeranylindole. Geranylgeranyl diphosphate + Indoleglycerol phosphate <=> 3-Geranylgeranylindole + D-Glyceraldehyde 3-phosphate + Diphosphate (R10349). Catalysed by geranylgeranyldiphosphate transferase: An03g00850, An11g02500.
2. 3-Geranylgeranylindole => 10,11-Epoxy-3-geranylgeranylindole. 3-Geranylgeranylindole + Oxygen + NADPH + H+ <=> 10,11-Epoxy-3-geranylgeranylindole + NADP+ + H2O (R10350, EC 1.14.13.-). Catalysed by FAD dependent monooxygenase: An11g02480 (ANI_1_1734094).
3. 10,11-Epoxy-3-geranylgeranylindole <=> Emindole SB (R10352). Catalysed by paspaline synthase: An11g02490.
4. Emindole SB => 14,15-Epoxyemindole SB. Emindole SB + Oxygen + NADPH + H+ <=> 14,15-Epoxyemindole SB + NADP+ + H2O (R10351, EC 1.14.13.-). Catalysed by FAD dependent monooxygenase: An11g02480.
5. 14,15-Epoxyemindole SB <=> Paspaline (R10353). Catalysed by paspaline synthase: An11g02490.

[Modules complete in this genome]
  Paspaline biosynthesis, geranylgeranyl-PP + indoleglycerol phosphate => paspaline (M00661)
